Organism: Marchantia polymorpha
Source: MapMan bin assignment (MapMan store resource 538)

Genes assigned to this bin (2):
- mapoly0038s0097
- mapoly0207s0012

MapMan bin: Protein biosynthesis > ribosome biogenesis > large ribosomal subunit (LSU) > LSU proteome > component uL5
Identifier: 17.1.2.1.5
Parent bin: Protein biosynthesis > ribosome biogenesis > large ribosomal subunit (LSU) > LSU proteome
